Organism: Trochodendron aralioides
Source: MapMan bin assignment (PLAZA 5.0)

Genes assigned to this bin (2):
- TAR371G0100
- TAR374G0301

MapMan bin: Multi-process regulation > SnRK1-kinase regulatory system > SnRK1 protein kinase complex > regulatory subunit gamma
Identifier: 27.3.1.3
Parent bin: Multi-process regulation > SnRK1-kinase regulatory system > SnRK1 protein kinase complex
